Organism: Nakamurella flava. Proteins placed by automatic annotation (unreviewed entries).

Member: purine-nucleoside phosphorylase (EC 2.4.2.1). Genes: FDO65_15205 (A0A4U6QF14)
  a purine 2'-deoxy-D-ribonucleoside + phosphate = a purine nucleobase + 2-deoxy-alpha-D-ribose 1-phosphate [RHEA:36431]

Pathway: purine nucleoside salvage (purine metabolism) in Nakamurella flava.
